Gluconeogenesis in Rhodoferax aquaticus

Class: Carbohydrate biosynthesis. Proteins placed by automatic annotation (unreviewed entries).

Member: phosphoenolpyruvate carboxykinase (GTP) (EC 4.1.1.32). Genes: pckG (EXZ61_21225, A0A515EUX4)
  oxaloacetate + GTP = phosphoenolpyruvate + GDP + CO2 [RHEA:10388]
Member: pyruvate, water dikinase (EC 2.7.9.2). Genes: EXZ61_08520 (A0A515ENH1)
  pyruvate + ATP + H2O = phosphoenolpyruvate + AMP + phosphate + 2 H(+) [RHEA:11364]
Member: glucose-6-phosphate isomerase (EC 5.3.1.9). Genes: pgi (EXZ61_17105, A0A515ESW5)
  alpha-D-glucose 6-phosphate = beta-D-fructose 6-phosphate [RHEA:11816]
Member: triose-phosphate isomerase (EC 5.3.1.1). Genes: tpiA (EXZ61_12615, A0A515EQK1)
  D-glyceraldehyde 3-phosphate = dihydroxyacetone phosphate [RHEA:18585]
